Fatty acid activation in Sphingomonas pruni NBRC 15498
Subsystem of EMBL GEMs Sphingomonas pruni NBRC 15498, a genome-scale metabolic model of Sphingomonas pruni NBRC 15498. It holds 5 reactions and 4 genes.
The model file names no subsystems; reactions are grouped by the subsystem or pathway that their identifiers have in BiGG, VMH, KEGG or MetaCyc, so a group may be only a fragment of its pathway.

1. Fatty acid  CoA ligase  hexadecanoate, EC 6.2.1.3
   ATP + CoA + Hexadecanoate (n-C16:0) -> AMP + Palmitoyl-CoA (n-C16:0CoA) + Diphosphate  (cytosol)
   Genes: WP_066586424.1 or WP_066589079.1 or WP_066590648.1 or WP_066591269.1

2. Fatty acid  CoA ligase  hexadecenoate
   ATP + CoA + Hexadecenoate (n-C16:1) -> AMP + Hexadecenoyl-CoA (n-C16:1CoA) + Diphosphate  (cytosol)
   Genes: WP_066586424.1 or WP_066589079.1 or WP_066590648.1

3. Fatty acid  CoA ligase  octadecanoate, EC 6.2.1.3
   ATP + CoA + Octadecanoate (n-C18:0) -> AMP + Diphosphate + Stearoyl-CoA (n-C18:0CoA)  (cytosol)
   Genes: WP_066589079.1

4. Fatty acid  CoA ligase  octadecenoate
   ATP + CoA + Octadecenoate (n-C18:1) -> AMP + Octadecenoyl-CoA (n-C18:1CoA) + Diphosphate  (cytosol)
   Genes: WP_066586424.1 or WP_066589079.1 or WP_066590648.1

5. Fatty-acid--CoA ligase (octanoate), EC 6.2.1.3
   ATP + CoA + Octanoate (n-C8:0) -> AMP + Octanoyl-CoA (n-C8:0CoA) + Diphosphate  (cytosol)
   Genes: WP_066589079.1

Genes: WP_066586424.1, WP_066589079.1, WP_066590648.1, WP_066591269.1